Pathway: beta-Alanine metabolism - Citrobacter youngae
KEGG pathway cyo00410
Organism: Citrobacter youngae (Prokaryotes > Bacteria > Enterobacteria > Citrobacter)
Projected from a reference pathway through KEGG orthologs, so not all of it need apply to this organism.
Class: Metabolism > Metabolism of other amino acids

Reactions
* Propenoyl-CoA <=> 3-Hydroxypropionyl-CoA. 3-Hydroxypropionyl-CoA <=> Propenoyl-CoA + H2O (R03045, EC 4.2.1.17). Catalysed by enoyl-CoA hydratase: CD187_14250; 3-hydroxyacyl-CoA dehydrogenase / enoyl-CoA hydratase / 3-hydroxybutyryl-CoA epimerase: fadJ (CD187_07470); 3-hydroxyacyl-CoA dehydrogenase / enoyl-CoA hydratase / 3-hydroxybutyryl-CoA epimerase / enoyl-CoA isomerase: fadB (CD187_23520).
* 3-Oxopropanoate => Acetyl-CoA. 3-Oxopropanoate + CoA + NAD+ <=> Acetyl-CoA + CO2 + NADH + H+ (R00705, EC 1.2.1.18, 1.2.1.27). Catalysed by malonate-semialdehyde dehydrogenase (acetylating) / methylmalonate-semialdehyde dehydrogenase: mmsA (CD187_05900).
* 3-Oxopropanoate => Acetyl-CoA. 3-Oxopropanoate + CoA + NADP+ <=> Acetyl-CoA + CO2 + NADPH + H+ (R00706, EC 1.2.1.18). Catalysed by malonate-semialdehyde dehydrogenase (acetylating) / methylmalonate-semialdehyde dehydrogenase: mmsA.
* beta-Alanine <=> 3-Oxopropanoate. beta-Alanine + 2-Oxoglutarate <=> 3-Oxopropanoate + L-Glutamate (R00908, EC 2.6.1.19). Catalysed by 4-aminobutyrate aminotransferase: CD187_13085; 4-aminobutyrate aminotransferase / (S)-3-amino-2-methylpropionate transaminase / 5-aminovalerate transaminase: CD187_05670.
* beta-Alanine => Pantothenate. ATP + (R)-Pantoate + beta-Alanine <=> AMP + Diphosphate + Pantothenate (R02473, EC 6.3.2.1). Catalysed by pantoate--beta-alanine ligase: CD187_19835.
* L-Aspartate => beta-Alanine. L-Aspartate <=> beta-Alanine + CO2 (R00489, EC 4.1.1.11). Catalysed by aspartate 1-decarboxylase: panD (CD187_19840).
* Spermidine => 1,3-Diaminopropane + 4-Aminobutyraldehyde. Spermidine + Oxygen + H2O <=> 1,3-Diaminopropane + 4-Aminobutyraldehyde + Hydrogen peroxide (R01914, EC 1.5.99.6). Catalysed by spermidine dehydrogenase: CD187_13100.
* 4-Aminobutyraldehyde => 4-Aminobutanoate. 4-Aminobutyraldehyde + NAD+ + H2O <=> 4-Aminobutanoate + NADH + H+ (R02549, EC 1.2.1.19). Catalysed by aminobutyraldehyde dehydrogenase: patD (CD187_11530).
